Biosynthesis of various plant secondary metabolites - Methylococcus mesophilus
KEGG pathway mmeo00999
Organism: Methylococcus mesophilus (Prokaryotes > Bacteria > other Gammaproteobacteria > Methylococcus)
Projected from a reference pathway through KEGG orthologs, so not all of it need apply to this organism.
Class: Metabolism > Biosynthesis of other secondary metabolites

## Reactions
  L-Methionine => S-Adenosyl-L-methionine. Orthophosphate + Diphosphate + S-Adenosyl-L-methionine <=> ATP + L-Methionine + H2O (R00177, EC 2.5.1.6). Catalysed by S-adenosylmethionine synthetase: metK (OOT43_09745), metK (OOT43_11765).
  cis-beta-D-Glucosyl-2-hydroxycinnamate => cis-2-Hydroxycinnamate. cis-beta-D-Glucosyl-2-hydroxycinnamate + H2O <=> cis-2-Hydroxycinnamate + D-Glucose (R04998, EC 3.2.1.21). Catalysed by beta-glucosidase: OOT43_00640.
  3-Dehydroshikimate => 3,5-Dehydroshikimate. 3-Dehydroshikimate + NADP+ <=> 3,5-Dehydroshikimate + NADPH + H+ (R12885, EC 1.1.1.25). Catalysed by shikimate dehydrogenase: aroE (OOT43_10560).
